Organism: Homo sapiens
Evidence: text mining, prediction, high-throughput screens or automatic expansion of pathway diagrams; not curated as such by hand

Text-mined or predicted regulation:
Transcription factors without a cited paper, each regulates transcription of [this gene product]: CTCF, EGR1, ESR1, FOS, TFAP2C [PAZAR, DoRothEA confidence D]; E2F4, ETS1 [ARACNe-GTEx, PAZAR, DoRothEA confidence D]

Target: NUDT16L1
Identifier: Q9BRJ7
Protein name: Tudor-interacting repair regulator protein